One subsystem of EMBL GEMs Rhizobium undicola ORS 992 ATCC 700741, a genome-scale metabolic model of Rhizobium undicola ORS 992 ATCC 700741: 10 reactions and 8 genes.
The model file names no subsystems; reactions are grouped by the subsystem or pathway that their identifiers have in BiGG, VMH, KEGG or MetaCyc, so a group may be only a fragment of its pathway.

1. D-serine dehydrogenase
   Nicotinamide adenine dinucleotide phosphate + D-Serine <=> 2-Aminomalonate semialdehyde + H+ + Nicotinamide adenine dinucleotide phosphate - reduced  (cytosol)
   Genes: WP_027488381.1

2. L-serine dehydrogenase, EC 1.1.1.276
   Nicotinamide adenine dinucleotide phosphate + L-Serine <=> 2-Aminomalonate semialdehyde + H+ + Nicotinamide adenine dinucleotide phosphate - reduced  (cytosol)
   Genes: WP_027488381.1

3. Glycerate kinase, EC 2.7.1.31
   ATP + (R)-Glycerate => D-Glycerate 2-phosphate + ADP + H+  (cytosol)

4. Phosphoglycerate dehydrogenase, EC 1.1.1.95
   3-Phospho-D-glycerate + Nicotinamide adenine dinucleotide => 3-Phosphohydroxypyruvate + H+ + Nicotinamide adenine dinucleotide - reduced  (cytosol)
   Genes: WP_027487884.1

5. Phosphoserine transaminase, EC 2.6.1.52
   3-Phosphohydroxypyruvate + L-Glutamate => 2-Oxoglutarate + O-Phospho-L-serine  (cytosol)
   Genes: WP_027487885.1

6. Phosphoserine phosphatase (L-serine), EC 3.1.3.3
   H2O + O-Phospho-L-serine => Phosphate + L-Serine  (cytosol)
   Genes: WP_027488579.1

7. Glycine hydroxymethyltransferase, reversible, EC 2.1.2.1
   L-Serine + 5,6,7,8-Tetrahydrofolate <=> Glycine + H2O + 5,10-Methylenetetrahydrofolate  (cytosol)
   Genes: WP_027486131.1

8. Glycine C-acetyltransferase, EC 2.3.1.37
   Acetyl-CoA + Glycine <=> L-2-Amino-3-oxobutanoate + Coenzyme A  (cytosol)
   Genes: WP_037066825.1

9. L-serine deaminase, EC 4.3.1.19
   L-Serine => Ammonium + Pyruvate  (cytosol)
   Genes: WP_027486400.1

10. L-threonine dehydrogenase, EC 1.1.1.103
   Nicotinamide adenine dinucleotide + L-Threonine => L-2-Amino-3-oxobutanoate + H+ + Nicotinamide adenine dinucleotide - reduced  (cytosol)
   Genes: WP_027488002.1

Subsystem: Glycine and Serine Metabolism